# Pentose and glucuronate interconversions - Ureibacillus thermophilus
KEGG pathway uth00040
Organism: Ureibacillus thermophilus (Prokaryotes > Bacteria > Bacilli > Ureibacillus)
Genes are placed on KEGG's reference pathway by orthology. The organism may not use every step.
Class: Metabolism > Carbohydrate metabolism

Reactions
  2,5-Dioxopentanoate => 2-Oxoglutarate. 2,5-Dioxopentanoate + NAD+ + H2O <=> 2-Oxoglutarate + NADH + H+ (R11768, EC 1.2.1.-). Catalysed by alpha-ketoglutaric semialdehyde dehydrogenase: DKZ56_01215.
  D-Ribulose 5-phosphate <=> D-Xylulose 5-phosphate (R01529, EC 5.1.3.1). Catalysed by ribulose-phosphate 3-epimerase: DKZ56_06810.
